L-methionine degradation I (to L-homocysteine)

Organism: Saccharum spontaneum
Source: WildsugarcaneCyc enzyme list, placed on PMN pathways by enzyme name (computationally predicted pathway/genome database)

Identifier: METHIONINE-DEG1-PWY
Pathway class: L-methionine Degradation
Evidence in the reference record: computational

Summary (from the reference record of this pathway):
In the degradation pathway shown here, L-methionine is first metabolized toS-adenosyl-L-methionine (SAM), a compound that mediates most biological methylations. In the second reaction, the S-methyl group is transferred to other acceptors in a transmethylation step. The product, S-adenosyl-L-homocysteine, is then hydrolyzed to L-homocysteine and adenosine. L-homocysteine is a branch point. In rats and humans approximately half of the homocysteine formed is remethylated back to methionine via two salvage pathways, one involving methionine synthase (EC 2.1.1.13), and the other involving betaine-homocysteine S-methyltransferase (EC 2.1.1.5) (see methionine salvage II (mammalia)). The remainder of the homocysteine is degraded further. The first step is the condensation with serine to form L-cystathionine. cystathionine γ-lyase catalyzes cleavage of the C-γ-S bond of L-cystathionine, yielding L-cysteine, 2-oxobutanoate and ammonia in a transsulfuration reaction (see cysteine biosynthesis/homocysteine degradation) [PMID 3309559, 15539209].

Reactions in order:
1. ATP + L-methionine + H2O => S-adenosyl-L-methionine + phosphate + diphosphate (EC 2.5.1.6; S-ADENMETSYN-RXN)
   enzyme: methionine adenosyltransferase, encoded by SSPON.03G0015040-1A, SSPON.03G0015850-1A, SSPON.03G0015850-1P, SSPON.03G0015040-2B, SSPON.03G0015850-2B, SSPON.03G0015850-2P, SSPON.03G0015850-3P, SSPON.03G0015850-3C, SSPON.03G0015040-3C, SSPON.03G0015850-4D
2. S-adenosyl-L-methionine + a demethylated methyl acceptor => S-adenosyl-L-homocysteine + a methylated methyl acceptor + H+ (EC 2.1.1; RXN-7605)
   no enzyme is linked to this step in the database
3. S-adenosyl-L-homocysteine + H2O => L-homocysteine + adenosine (EC 3.3.1.1; ADENOSYLHOMOCYSTEINASE-RXN)
   enzyme: adenosylhomocysteinase, encoded by SSPON.06G0013840-4D, SSPON.06G0013840-1A, SSPON.06G0013840-2B, SSPON.06G0013840-3C

Genes (14): SSPON.03G0015040-1A, SSPON.03G0015850-1A, SSPON.03G0015850-1P, SSPON.03G0015040-2B, SSPON.03G0015850-2B, SSPON.03G0015850-2P, SSPON.03G0015850-3P, SSPON.03G0015850-3C, SSPON.03G0015040-3C, SSPON.03G0015850-4D, SSPON.06G0013840-4D, SSPON.06G0013840-1A, SSPON.06G0013840-2B, SSPON.06G0013840-3C
